A KEGG organism pathway
Organism: Brachypodium distachyon (stiff brome) (Eukaryotes > Plants > Monocots > Grass family)
Derived from the reference map by orthology, which does not show that the pathway is active here.

Genes:
- 100835046: long chain base biosynthesis protein 1a [K00654; EC 2.3.1.50]
- 100835314: long chain base biosynthesis protein 2d isoform X1 [K00654; EC 2.3.1.50]
- 100839037: long chain base biosynthesis protein 2a [K00654; EC 2.3.1.50]
- 100842960: 3-dehydrosphinganine reductase TSC10A [K04708; EC 1.1.1.102]
- 100824639: non-lysosomal glucosylceramidase isoform X1 [K17108; EC 3.2.1.45]
- 100827020: non-lysosomal glucosylceramidase [K17108; EC 3.2.1.45]
- 100834417: non-lysosomal glucosylceramidase [K17108; EC 3.2.1.45]
- 100837189: non-lysosomal glucosylceramidase isoform X1 [K17108; EC 3.2.1.45]
- 100843668: non-lysosomal glucosylceramidase [K17108; EC 3.2.1.45]
- 100821821: serine/threonine-protein phosphatase PP2A-1 catalytic subunit [K04382; EC 3.1.3.16]
- 100827255: serine/threonine-protein phosphatase PP2A-2 catalytic subunit [K04382; EC 3.1.3.16]
- 100829134: serine/threonine-protein phosphatase PP2A-4 catalytic subunit isoform X2 [K04382; EC 3.1.3.16]
- 100829341: serine/threonine-protein phosphatase PP2A-2 catalytic subunit [K04382; EC 3.1.3.16]
- 100830600: serine/threonine-protein phosphatase PP2A-1 catalytic subunit [K04382; EC 3.1.3.16]
- 100831472: serine/threonine-protein phosphatase 2A 65 kDa regulatory subunit A beta isoform isoform X1 [K03456]
- 100846752: serine/threonine-protein phosphatase 2A 65 kDa regulatory subunit A beta isoform isoform X1 [K03456]
- 100835234: serine/threonine protein phosphatase 2A 55 kDa regulatory subunit B beta isoform isoform X2 [K04354]
- 100837992: serine/threonine protein phosphatase 2A 55 kDa regulatory subunit B beta isoform isoform X2 [K04354]
- 100839377: serine/threonine protein phosphatase 2A 55 kDa regulatory subunit B alpha isoform isoform X1 [K04354]
- 100824191: probable serine/threonine-protein phosphatase 2A regulatory subunit B'' subunit TON2 isoform X2 [K11583]
- 100829304: probable serine/threonine protein phosphatase 2A regulatory subunit B''delta [K11583]
- 100839320: probable serine/threonine protein phosphatase 2A regulatory subunit B''delta isoform X1 [K11583]
- 100823841: serine/threonine protein phosphatase 2A 57 kDa regulatory subunit B' theta isoform [K11584]
- 100826549: serine/threonine protein phosphatase 2A 57 kDa regulatory subunit B' kappa isoform [K11584]
- 100827231: serine/threonine protein phosphatase 2A 59 kDa regulatory subunit B' eta isoform [K11584]
- 100832862: serine/threonine protein phosphatase 2A 57 kDa regulatory subunit B' kappa isoform [K11584]
- 100834746: serine/threonine protein phosphatase 2A 57 kDa regulatory subunit B' theta isoform [K11584]
- 100839164: serine/threonine protein phosphatase 2A 57 kDa regulatory subunit B' beta isoform [K11584]
- 100842133: serine/threonine protein phosphatase 2A 57 kDa regulatory subunit B' kappa isoform isoform X1 [K11584]
- 100844608: serine/threonine protein phosphatase 2A 57 kDa regulatory subunit B' alpha isoform [K11584]
- 100845308: serine/threonine protein phosphatase 2A 57 kDa regulatory subunit B' theta isoform [K11584]

Name of this pathway: Cornified envelope formation - Brachypodium distachyon (stiff brome)
KEGG pathway bdi04382
Class: Organismal Systems > Development and regeneration
